Aminoacyl-tRNA biosynthesis - Tabrizicola piscis
KEGG pathway taw00970
Organism: Tabrizicola piscis (Prokaryotes > Bacteria > Alphaproteobacteria > Tabrizicola)
Projected from a reference pathway through KEGG orthologs, so not all of it need apply to this organism.
Class: Genetic Information Processing > Translation

Reactions:
  L-Tyrosine => L-Tyrosyl-tRNA(Tyr). ATP + L-Tyrosine + tRNA(Tyr) <=> AMP + Diphosphate + L-Tyrosyl-tRNA(Tyr) (R02918, EC 6.1.1.1). Catalysed by tyrosyl-tRNA synthetase: EI545_19625.
  L-Alanine => L-Alanyl-tRNA. ATP + L-Alanine + tRNA(Ala) <=> AMP + Diphosphate + L-Alanyl-tRNA (R03038, EC 6.1.1.7). Catalysed by alanyl-tRNA synthetase: EI545_01705.
  L-Arginine => L-Arginyl-tRNA(Arg). ATP + L-Arginine + tRNA(Arg) <=> AMP + Diphosphate + L-Arginyl-tRNA(Arg) (R03646, EC 6.1.1.19). Catalysed by arginyl-tRNA synthetase: EI545_20090.
  L-Asparaginyl-tRNA(Asn) => L-Aspartyl-tRNA(Asn). L-Asparaginyl-tRNA(Asn) + L-Glutamate + Orthophosphate + ADP <=> L-Aspartyl-tRNA(Asn) + L-Glutamine + ATP + H2O (R04212, EC 6.3.5.6). Catalysed by aspartyl-tRNA(Asn)/glutamyl-tRNA(Gln) amidotransferase subunit A: EI545_04880, EI545_09960, gatA (EI545_15580); aspartyl-tRNA(Asn)/glutamyl-tRNA(Gln) amidotransferase subunit B: gatB (EI545_18365); aspartyl-tRNA(Asn)/glutamyl-tRNA(Gln) amidotransferase subunit C: gatC (EI545_15575).
  L-Cysteine => L-Cysteinyl-tRNA(Cys). ATP + L-Cysteine + tRNA(Cys) <=> AMP + Diphosphate + L-Cysteinyl-tRNA(Cys) (R03650, EC 6.1.1.16). Catalysed by cysteinyl-tRNA synthetase: EI545_00350.
  Glutaminyl-tRNA => L-Glutamyl-tRNA(Gln). Glutaminyl-tRNA + L-Glutamate + Orthophosphate + ADP <=> L-Glutamyl-tRNA(Gln) + L-Glutamine + ATP + H2O (R03905, EC 6.3.5.7). Catalysed by aspartyl-tRNA(Asn)/glutamyl-tRNA(Gln) amidotransferase subunit A: EI545_04880, EI545_09960, gatA; aspartyl-tRNA(Asn)/glutamyl-tRNA(Gln) amidotransferase subunit B: gatB; aspartyl-tRNA(Asn)/glutamyl-tRNA(Gln) amidotransferase subunit C: gatC.
  Glycine => Glycyl-tRNA(Gly). ATP + Glycine + tRNA(Gly) <=> AMP + Diphosphate + Glycyl-tRNA(Gly) (R03654, EC 6.1.1.14). Catalysed by glycyl-tRNA synthetase alpha chain: EI545_02575; glycyl-tRNA synthetase beta chain: EI545_02565.
  L-Histidine => L-Histidyl-tRNA(His). ATP + L-Histidine + tRNA(His) <=> AMP + Diphosphate + L-Histidyl-tRNA(His) (R03655, EC 6.1.1.21). Catalysed by histidyl-tRNA synthetase: EI545_13130.
  L-Isoleucine => L-Isoleucyl-tRNA(Ile). ATP + L-Isoleucine + tRNA(Ile) <=> AMP + Diphosphate + L-Isoleucyl-tRNA(Ile) (R03656, EC 6.1.1.5). Catalysed by isoleucyl-tRNA synthetase: EI545_06055.
  L-Leucine => L-Leucyl-tRNA. ATP + L-Leucine + tRNA(Leu) <=> AMP + Diphosphate + L-Leucyl-tRNA (R03657, EC 6.1.1.4). Catalysed by leucyl-tRNA synthetase: EI545_09720.
  L-Lysine => L-Lysyl-tRNA. ATP + L-Lysine + tRNA(Lys) <=> AMP + Diphosphate + L-Lysyl-tRNA (R03658, EC 6.1.1.6). Catalysed by lysyl-tRNA synthetase, class I: EI545_07580.
  L-Methionine => L-Methionyl-tRNA. ATP + L-Methionine + tRNA(Met) <=> AMP + Diphosphate + L-Methionyl-tRNA (R03659, EC 6.1.1.10). Catalysed by methionyl-tRNA synthetase: EI545_16330.
  L-Methionyl-tRNA + 10-Formyltetrahydrofolate <=> Tetrahydrofolate + N-Formylmethionyl-tRNA (R03940, EC 2.1.2.9). Catalysed by methionyl-tRNA formyltransferase: EI545_08400.
  L-Phenylalanine => L-Phenylalanyl-tRNA(Phe). ATP + L-Phenylalanine + tRNA(Phe) <=> AMP + Diphosphate + L-Phenylalanyl-tRNA(Phe) (R03660, EC 6.1.1.20). Catalysed by phenylalanyl-tRNA synthetase alpha chain: EI545_10910; phenylalanyl-tRNA synthetase beta chain: EI545_09610.
  L-Proline => L-Prolyl-tRNA(Pro). ATP + L-Proline + tRNA(Pro) <=> AMP + Diphosphate + L-Prolyl-tRNA(Pro) (R03661, EC 6.1.1.15). Catalysed by prolyl-tRNA synthetase: EI545_05795.
  L-Serine => L-Seryl-tRNA(Ser). ATP + L-Serine + tRNA(Ser) <=> AMP + Diphosphate + L-Seryl-tRNA(Ser) (R03662, EC 6.1.1.11). Catalysed by seryl-tRNA synthetase: EI545_18045.
  L-Threonine => L-Threonyl-tRNA(Thr). ATP + L-Threonine + tRNA(Thr) <=> AMP + Diphosphate + L-Threonyl-tRNA(Thr) (R03663, EC 6.1.1.3). Catalysed by threonyl-tRNA synthetase: thrS (EI545_05590).
  L-Tryptophan => L-Tryptophanyl-tRNA(Trp). ATP + L-Tryptophan + tRNA(Trp) <=> AMP + Diphosphate + L-Tryptophanyl-tRNA(Trp) (R03664, EC 6.1.1.2). Catalysed by tryptophanyl-tRNA synthetase: trpS (EI545_13940).
  L-Valine => L-Valyl-tRNA(Val). ATP + L-Valine + tRNA(Val) <=> AMP + Diphosphate + L-Valyl-tRNA(Val) (R03665, EC 6.1.1.9). Catalysed by valyl-tRNA synthetase: EI545_18380.
  L-Aspartate => L-Aspartyl-tRNA(Asp). tRNA(Asp) + L-Aspartate + ATP <=> L-Aspartyl-tRNA(Asp) + Diphosphate + AMP (R05577, EC 6.1.1.12). Catalysed by aspartyl-tRNA synthetase: aspS (EI545_15235).
  L-Glutamate => L-Glutamyl-tRNA(Glu). tRNA(Glu) + L-Glutamate + ATP <=> L-Glutamyl-tRNA(Glu) + Diphosphate + AMP (R05578, EC 6.1.1.17). Catalysed by glutamyl-tRNA synthetase: EI545_07300, EI545_18430.
  L-Serine => L-Seryl-tRNA(Sec). ATP + L-Serine + tRNA(Sec) <=> AMP + Diphosphate + L-Seryl-tRNA(Sec) (R08218, EC 6.1.1.11). Catalysed by seryl-tRNA synthetase: EI545_18045.

Other genes on the map:
  EI545_05495: tRNA-Ala [K14218]
  EI545_07080: tRNA-Ala [K14218]
  EI545_07260: tRNA-Ala [K14218]
  EI545_12110: tRNA-Ala [K14218]
  EI545_01580: tRNA-Arg [K14219]
  EI545_07760: tRNA-Arg [K14219]
  EI545_11890: tRNA-Arg [K14219]
  EI545_15490: tRNA-Arg [K14219]
  EI545_00760: tRNA-Asn [K14220]
  EI545_19795: tRNA-Asp [K14221]
  EI545_19800: tRNA-Asp [K14221]
  EI545_18610: tRNA-Cys [K14222]
  EI545_01990: tRNA-Gln [K14223]
  EI545_05700: tRNA-Glu [K14224]
  EI545_05710: tRNA-Glu [K14224]
  EI545_00435: tRNA-Gly [K14225]
  EI545_06220: tRNA-Gly [K14225]
  EI545_16725: tRNA-Gly [K14225]
  EI545_03860: tRNA-His [K14226]
  EI545_05500: tRNA-Ile [K14227]
  EI545_12105: tRNA-Ile [K14227]
  EI545_00925: tRNA-Leu [K14228]
  EI545_02435: tRNA-Leu [K14228]
  EI545_11165: tRNA-Leu [K14228]
  EI545_15755: tRNA-Leu [K14228]
  EI545_19400: tRNA-Leu [K14228]
  EI545_11910: tRNA-Lys [K14229]
  EI545_02810: tRNA-Met [K14230]
  EI545_05480: tRNA-Met [K14230]
  EI545_12125: tRNA-Met [K14230]
  EI545_18230: tRNA-Met [K14230]
  EI545_15870: tRNA-Phe [K14231]
  EI545_08940: tRNA-Pro [K14232]
  EI545_18500: tRNA-Pro [K14232]
  EI545_20125: tRNA-Pro [K14232]
  EI545_02375: tRNA-Ser [K14233]
  EI545_03130: tRNA-Ser [K14233]
  EI545_04045: tRNA-Ser [K14233]
  EI545_15055: tRNA-Ser [K14233]
  EI545_00545: tRNA-Thr [K14234]
  EI545_06290: tRNA-Thr [K14234]
  EI545_11490: tRNA-Thr [K14234]
  EI545_08175: tRNA-Trp [K14235]
  EI545_10105: tRNA-Val [K14237]
  EI545_19770: tRNA-Val [K14237]
  EI545_19785: tRNA-Val [K14237]
